palmitoleate biosynthesis II (plants and bacteria)

Organism: Trifolium pratense
Source: RedcloverCyc enzyme list, placed on PMN pathways by enzyme name (computationally predicted pathway/genome database)

Reactions in order:
1. a palmitoyl-[acp] + 2 reduced ferredoxin [iron-sulfur] cluster + dioxygen + 2 H+ => a palmitoleoyl-[acp] + 2 oxidized ferredoxin [iron-sulfur] cluster + 2 H2O (EC 1.14.19.2; RXN-8389)
   enzyme: stearoyl-[acp] 9-desaturase, encoded by TP57577_TGAC_V2_GENE18762
2. a palmitoleoyl-[acp] + H2O => palmitoleate + a soluble [acyl-carrier protein] + H+ (EC 3.1.2.14; RXN-9550; location: periplasm (sensu Gram-negative Bacteria), cytosol)
   enzyme: palmitoleoyl-[acp] thioesterase, encoded by TP57577_TGAC_V2_GENE27953, TP57577_TGAC_V2_GENE38336

Genes (3): TP57577_TGAC_V2_GENE18762, TP57577_TGAC_V2_GENE27953, TP57577_TGAC_V2_GENE38336

Identifier: PWY-5366
Synonyms: palmitoleic acid biosynthesis
Pathway class: Palmitoleate Biosynthesis
Linked pathways: a palmitoyl-[acp] -> palmitate biosynthesis II (bacteria and plants)
Evidence in the reference record: experimental
References: PMID 1455229

Summary (from the reference record of this pathway):
Oleic acid (18:1Δ9) is the most commonly found mono-unsaturated fatty acids in plant oils. However a number of novel mono-unsaturated fatty acid species are naturally accumulated in some plants. Palmitoleic acid (16:1Δ9) composes from 10% to 65% of the seed oil of several species. Palmitoleic acid is derived from 16:0-ACP by an acyl-ACP delta9 desaturase found in milkweed.
